# Selenocompound metabolism - Ornithinimicrobium pratense
KEGG pathway serw00450
Organism: Ornithinimicrobium pratense (Prokaryotes > Bacteria > Actinomycetota > Ornithinimicrobium)
The steps and any description are KEGG's general ones. This genome's genes are matched to them by orthology.
Class: Metabolism > Metabolism of other amino acids

Reactions:
L-Selenocysteine => L-Alanine + Hydrogen selenide. L-Selenocysteine + Reduced acceptor <=> Hydrogen selenide + L-Alanine + Acceptor (R03599, EC 4.4.1.16). Catalysed by cysteine desulfurase / selenocysteine lyase: sufS (FY030_08385).
Hydrogen selenide => Selenophosphoric acid. ATP + Hydrogen selenide + H2O <=> AMP + Selenophosphoric acid + Orthophosphate (R03595, EC 2.7.9.3). Catalysed by selenide, water dikinase: selD (FY030_15235).
L-Seryl-tRNA(Sec) + Selenophosphoric acid => L-Selenocysteinyl-tRNA(Sec). L-Seryl-tRNA(Sec) + Selenophosphoric acid <=> L-Selenocysteinyl-tRNA(Sec) + Orthophosphate (R08219, EC 2.9.1.1). Catalysed by L-seryl-tRNA(Ser) seleniumtransferase: FY030_15230.
L-Selenocysteine => L-Selenocystathionine. O-Phosphorylhomoserine + L-Selenocysteine <=> L-Selenocystathionine + Orthophosphate (R04944, EC 2.5.1.48). Catalysed by cystathionine gamma-synthase: FY030_15005.
L-Selenocystathionine => Selenohomocysteine. L-Selenocystathionine + H2O <=> Selenohomocysteine + Ammonia + Pyruvate (R04941, EC 4.4.1.13). Catalysed by cysteine-S-conjugate beta-lyase: FY030_15370.
L-Selenomethionine => Methaneselenol. L-Selenomethionine + H2O <=> Methaneselenol + Ammonia + 2-Oxobutanoate (R04770, EC 4.4.1.11). Catalysed by methionine-gamma-lyase: FY030_01660.
L-Selenomethionine => Selenomethionyl-tRNA(Met). ATP + L-Selenomethionine + tRNA(Met) <=> AMP + Diphosphate + Selenomethionyl-tRNA(Met) (R04773, EC 6.1.1.10). Catalysed by methionyl-tRNA synthetase: FY030_02400.
L-Selenocysteine => L-Selenocystathionine. O-Succinyl-L-homoserine + L-Selenocysteine <=> L-Selenocystathionine + Succinate (R04946, EC 2.5.1.48). Catalysed by cystathionine gamma-synthase: FY030_15005.
Selenite => Hydrogen selenide. Hydrogen selenide + 3 NADP+ + 3 H2O <=> Selenite + 3 NADPH + 5 H+ (R03596, EC 1.8.1.9). Catalysed by thioredoxin reductase (NADPH): trxB (FY030_16170).
Methylselenic acid => Methaneselenol. 2 NADPH + 2 H+ + Methylselenic acid <=> 2 NADP+ + 2 H2O + Methaneselenol (R09372, EC 1.8.1.9). Catalysed by thioredoxin reductase (NADPH): trxB.

Compounds on the reference map, across all species:
Protein; L-Alanine; Hydrogen selenide; Dimethyl selenide; Selenophosphoric acid; L-Selenomethionine; Selenomethionyl-tRNA(Met); Selenite; Adenylyl selenate; L-Selenocysteine; Se-Methyl-L-selenocysteine; Se-Methylselenomethionine; gamma-Glutamyl-Se-methylselenocysteine; Selenate; Selenohomocysteine; L-Selenocystathionine; Methaneselenol; L-Seryl-tRNA(Sec); L-Selenocysteinyl-tRNA(Sec); O-Phosphoseryl-tRNA(Sec); Selenodiglutathione; Glutathioselenol; Trimethylselenonium; 1-Methylseleno-N-acetyl-D-galactosamine; Methylselenic acid; Methylselenopyruvate; Methylselenocysteine Se-oxide
